Type IX secretion/gliding motility system in Belliella baltica DSM 15883

Genome GCF_000265405.1 (Bacteroidota); 14 of 17 orthologous groups present.

- PorL, Type IX secretion system/gliding motility motor stator component PorL/GldL (COG6064): BELBA_RS03290 (WP_014771331.1, 267 aa)
- PorM, Type IX secretion system/gliding motility motor rotor component PorM/GldM (COG6065): BELBA_RS03285 (WP_014771330.1, 532 aa)
- PorN, Type IX secretion system/gliding motility periplasmic component PorN/GldN, forms PorK-PorN ring (COG6066): BELBA_RS03280 (WP_014771329.1, 270 aa)
- PorP, Outer membrane porin, includes type IX secretion system component PorP/SprF (COG6067): BELBA_RS03300 (WP_014771333.1, 323 aa), BELBA_RS06780 (WP_014771997.1, 341 aa), BELBA_RS06825 (WP_014772004.1, 324 aa), BELBA_RS08725 (WP_014772358.1, 349 aa), BELBA_RS09530 (WP_041779303.1, 105 aa), BELBA_RS12745 (WP_083833705.1, 134 aa), BELBA_RS18430 (WP_014774192.1, 324 aa)
- PorQ, Type IX secretion system outer membrane component PorQ (COG6068): BELBA_RS18340 (WP_014774174.1, 339 aa)
- PorT, Type IX secretion system outer membrane porin PorT/SprT, contains beta-barrel domain (COG6069): BELBA_RS01565 (WP_014770998.1, 194 aa), BELBA_RS06105 (WP_014771869.1, 221 aa), BELBA_RS06385 (WP_014771922.1, 241 aa), BELBA_RS07570 (WP_014772146.1, 471 aa), BELBA_RS07885 (WP_014772199.1, 258 aa), BELBA_RS09295 (WP_014772460.1, 200 aa), BELBA_RS09410 (WP_014772482.1, 245 aa), BELBA_RS17215 (WP_014773953.1, 186 aa)
- PorU, Type IX secretion system sortase component PorU (COG6070): BELBA_RS00605 (WP_245531109.1, 1063 aa)
- PorV, Type IX secretion system outer membrane component PorV/LptO (COG6071): BELBA_RS00610 (WP_014770813.1, 406 aa)
- Plug, Type IX secretion system periplasmic plug component (COG6074): BELBA_RS11750 (WP_014772915.1, 420 aa)
- PorX, Response regulator PorX of type IX secretion system, combines REC and PglZ domains (COG6076): BELBA_RS18140 (WP_014774137.1, 519 aa)
- SprA, Type IX secretion system outer membrane translocon component Sov/SprA (COG6073): BELBA_RS00560 (WP_245531183.1, 2349 aa)
- SprB, Cell surface protein, contains SprB repeat of type IX secretion system (COG6075): BELBA_RS06775 (WP_014771996.1, 703 aa), BELBA_RS20005 (WP_014773766.1, 251 aa)
- CTD-A, Type IX system secreted protein, contains C-terminal sorting domain type A (COG6083): BELBA_RS01950 (WP_014771073.1, 236 aa), BELBA_RS02835 (WP_014771247.1, 486 aa), BELBA_RS06495 (WP_014771941.1, 773 aa), BELBA_RS07070 (WP_014772052.1, 935 aa), BELBA_RS07365 (WP_014772105.1, 790 aa), BELBA_RS12990 (WP_014773151.1, 549 aa), BELBA_RS15465 (WP_014773619.1, 1514 aa), BELBA_RS16345 (WP_014773784.1, 931 aa), BELBA_RS16415 (WP_245531089.1, 972 aa), BELBA_RS16425 (WP_014773801.1, 611 aa), BELBA_RS17790 (WP_014774066.1, 1675 aa), BELBA_RS20130 (WP_014772182.1, 309 aa)
- CTD-B, Type IX system secreted protein, contains C-terminal sorting domain type B (COG6085): BELBA_RS06775 (WP_014771996.1, 703 aa), BELBA_RS08730 (WP_014772359.1, 1854 aa), BELBA_RS09260 (WP_014772453.1, 925 aa), BELBA_RS09525 (WP_014772500.1, 782 aa), BELBA_RS19790 (WP_014774193.1, 3807 aa)
Not found in this genome: PorK (COG6063), PorW (COG6072), CTD-C (COG6086)
